Organism: Brettanomyces nanus. Proteins placed by automatic annotation (unreviewed entries).

Member: tetrahydrofolate synthase (EC 6.3.2.17). Genes: FOA43_002925 (A0A875S777)
  (6S)-5,6,7,8-tetrahydrofolyl-(gamma-L-Glu)(n) + L-glutamate + ATP = (6S)-5,6,7,8-tetrahydrofolyl-(gamma-L-Glu)(n+1) + ADP + phosphate + H(+) [RHEA:10580]
Member: dihydrofolate synthase (EC 6.3.2.12). Genes: FOA43_001666 (A0A875S3G1)
  7,8-dihydropteroate + L-glutamate + ATP = 7,8-dihydrofolate + ADP + phosphate + H(+) [RHEA:23584]

Pathway: tetrahydrofolylpolyglutamate biosynthesis (cofactor biosynthesis) in Brettanomyces nanus.
